# alpha-Linolenic acid metabolism - Muribaculum intestinale
KEGG pathway pary00592
Organism: Muribaculum intestinale (Prokaryotes > Bacteria > Bacteroidota > Muribaculum)
The steps and any description are KEGG's general ones. This genome's genes are matched to them by orthology.
Class: Metabolism > Lipid metabolism

## Reactions
  Phosphatidylcholine => (9Z,12Z,15Z)-Octadecatrienoic acid. Phosphatidylcholine + H2O <=> 1-Acyl-sn-glycero-3-phosphocholine + (9Z,12Z,15Z)-Octadecatrienoic acid (R07859, EC 3.1.1.4). Catalysed by phospholipase A1/A2: A4V02_11560.
  Phosphatidylcholine => (9Z,12Z,15Z)-Octadecatrienoic acid. Phosphatidylcholine + H2O <=> 2-Acyl-sn-glycero-3-phosphocholine + (9Z,12Z,15Z)-Octadecatrienoic acid (R07860, EC 3.1.1.32). Catalysed by phospholipase A1/A2: A4V02_11560.
